# Cellular respiration > oxidative phosphorylation > NADH dehydrogenase complex > non-core modules > beta subcomplex > component NDUFB7/B18

Organism: Chenopodium quinoa
Source: MapMan bin assignment (MapMan store resource 546)

Genes assigned to this bin (2):
- aur62017789-ra
- aur62003480-ra

Identifier: 2.4.1.4.2.6
Parent bin: Cellular respiration > oxidative phosphorylation > NADH dehydrogenase complex > non-core modules > beta subcomplex
